A KEGG organism pathway
Organism: Coraliomargarita algicola (Prokaryotes > Bacteria > Verrucomicrobiota > Coraliomargarita)
Projected from a reference pathway through KEGG orthologs, so not all of it need apply to this organism.
Only part of this genome's gene assignments is listed here.

Reactions:
  Indole-3-acetaldehyde => Indole-3-acetate. Indole-3-acetaldehyde + NAD+ + H2O <=> Indole-3-acetate + NADH + H+ (R02678, EC 1.2.1.3). Catalysed by aldehyde dehydrogenase (NAD+): SH580_20910.
  2-Oxoadipate => Glutaryl-CoA. 2-Oxoadipate + CoA + NAD+ <=> Glutaryl-CoA + CO2 + NADH + H+ (R01933, EC 1.2.1.-). Catalysed by dihydrolipoyl dehydrogenase: lpdA (SH580_01205), lpdA (SH580_09755).
  5-Hydroxyindoleacetaldehyde => 5-Hydroxyindoleacetate. 5-Hydroxyindoleacetaldehyde + NAD+ + H2O <=> 5-Hydroxyindoleacetate + H+ + NADH (R04903, EC 1.2.1.3). Catalysed by aldehyde dehydrogenase (NAD+): SH580_20910.

Name of this pathway: Tryptophan metabolism - Coraliomargarita algicola
KEGG pathway calg00380
Class: Metabolism > Amino acid metabolism
